283686.18 (emmamglass/ProbioticsAndWomensHealth): Lipopolysaccharide biosynthesis
Organism: Kosakonia radicincitans
20 reactions and 25 genes.
The model file names no subsystems; reactions are grouped by the subsystem or pathway that their identifiers have in BiGG, VMH, KEGG or MetaCyc, so a group may be only a fragment of its pathway.
Gene identifiers with a prefix, such as kor:AWR26_20240, appear to be sequence matches in KEGG and can belong to other species.

1. sedoheptulose 7-phosphate isomerase, EC 5.3.1.28
   Sedoheptulose7-phosphate <=> D-Glycero-D-manno-heptose7-phosphate  (cytosol)
   Genes: kor:AWR26_20240 or adi:B5T_03502

2. D-glycero-D-manno-heptose 7-phosphate kinase, EC 2.7.1.167
   ATP + D-Glycero-D-manno-heptose7-phosphate <=> ADP + H+ + D-Glycero-D-manno-heptose1-7-bisphosphate  (cytosol)
   Genes: krd:A3780_21330

3. D-Glycero-Beta-D-Manno-Heptose 1,7-Bisphosphate 7-Phosphohydrolase, EC 3.1.3.82
   D-Glycero-D-manno-heptose1-7-bisphosphate + H2O <=> D-Glycero-D-manno-heptose1-phosphate + Phosphate  (cytosol)
   Genes: kor:AWR26_20520

4. D-glycero-D-manno-hepose 1-phosphate adenyltransferase, EC 2.7.7.70
   ATP + D-Glycero-D-manno-heptose1-phosphate => ADP-D-glycero-D-manno-heptose + PPi  (cytosol)
   Genes: krd:A3780_21330

5. ADP-D-glycero-D-manno-heptose 6-epimerase, EC 5.1.3.20
   ADP-D-glycero-D-manno-heptose <=> ADP-L-glycero-D-manno-heptose  (cytosol)
   Genes: krd:A3780_24125

6. D-glycero-alpha-D-manno-heptose 7-phosphate aldose-ketose-isomerase, EC 5.3.1.28
   Sedoheptulose7-phosphate <=> (5R)-5-[(1R)-1-hydroxy-2-(phosphonatooxy)ethyl]-alpha-D-lyxopyranose  (cytosol)
   Genes: kor:AWR26_20240 or adi:B5T_03502

7. D-Glycero-Alpha-D-Manno-Heptose 1,7-Bisphosphate 7-Phosphohydrolase, EC 3.1.3.83
   (5R)-5-[(1R)-1-hydroxy-2-(phosphonatooxy)ethyl]-1-O-phosphonato-alpha-D-lyxopyranose + H2O <=> 1-O-phosphonato-D-glycero-alpha-D-manno-heptopyranose + Phosphate  (cytosol)
   Genes: kor:AWR26_20520

8. 2-Dehydro-3-deoxy-D-octonate-8-phosphate, EC 2.5.1.55, 4.1.2.16
   H2O + Phosphoenolpyruvate + D-Arabinose5-phosphate => Phosphate + 3-Deoxy-D-manno-octulosonate8-phosphate  (cytosol)
   Genes: krd:A3780_12525

9. 3-Deoxy-Manno-Octulosonate-8-Phosphatase, EC 3.1.3.45
   3-Deoxy-D-manno-octulosonate8-phosphate + H2O => Phosphate + KDO  (cytosol)
   Genes: kor:AWR26_02585 or era:ERE_05920

10. CTP:3-deoxy-D-manno-octulosonate cytidylyltransferase, EC 2.7.7.38
   KDO + CTP => CMP-KDO + PPi + H+  (cytosol)
   Genes: krd:A3780_07830

11. Cmp-3-Deoxy-D-Manno-Oct-2-Ulosonate:(Kdo)-Lipid Iva 3-Deoxy-D-Manno-Oct-2-Ulosonate Transferase, EC 2.4.99.13
   KDO-lipid IV(A) + CMP-KDO <=> kdo2-lipid iva + CMP + H+  (cytosol)
   Genes: hor:Hore_18890 or hhl:Halha_2401 or kor:AWR26_00515

12. LAUROYLACYLTRAN-RXN, EC 2.3.1.-, 2.3.1.241
   kdo2-lipid iva + Dodecanoyl-ACP <=> Lauroyl-KDO2-lipid IV(A) + ACP  (cytosol)
   Genes: krd:A3780_08595 or eame:GXP68_07550 or rah:Rahaq_2979

13. Endotoxin Synthesis (myristoyl transferase), EC 2.3.1.-
   kdo2-lipid a + ACP <=> Lauroyl-KDO2-lipid IV(A) + Myristoyl-ACP  (cytosol)
   Genes: btrh:F543_17070 or krd:A3780_13775

14. (3R)-3-Hydroxymyristoyl-[Acyl-Carrier Protein]:Udp-3-O-[(3R)-3-Hydroxymyristoyl]-Alpha-D-Glucosamine N-Acetyltransferase, EC 2.3.1.191
   ACP + UDP-2,3-bis(3-hydroxytetradecanoyl)glucosamine <=> UDP-3-O-(beta-hydroxymyristoyl)-D-glucosamine + HMA  (cytosol)
   Genes: krd:A3780_03115

15. LpxC deacetylase, EC 3.5.1.108
   H2O + UDP-3-O-(beta-hydroxymyristoyl)-N-acetylglucosamine <=> Acetate + UDP-3-O-(beta-hydroxymyristoyl)-D-glucosamine  (cytosol)
   Genes: krd:A3780_02745

16. (R)-3-Hydroxytetradecanoly-[Acyl-Carrier-Protein]:Udp-N-Acetyl-Glucosamine 3-O-(3-Hydroxytetradecanoyl)Transferase, EC 2.3.1.129
   UDP-N-acetylglucosamine + H+ + HMA <=> UDP-3-O-(beta-hydroxymyristoyl)-N-acetylglucosamine + ACP  (cytosol)
   Genes: kor:AWR26_20615

17. Cmp-3-Deoxy-D-Manno-Oct-2-Ulosonate:Lipid Iva 3-Deoxy-D-Manno-Oct-2-Ulosonate Transferase, EC 2.4.99.12
   CMP-KDO + Lipid IV(A) <=> KDO-lipid IV(A) + CMP + H+  (cytosol)
   Genes: hor:Hore_18890 or hhl:Halha_2401 or kor:AWR26_00515

18. Udp-2,3-Diacylglucosamine Pyrophosphatase, EC 3.6.1.54
   H2O + UDP-2,3-bis(3-hydroxytetradecanoyl)glucosamine => 2 H+ + UMP + Lipid X  (cytosol)
   Genes: krd:A3780_05220

19. Udp-2,3-Bis(3-Hydroxytetradecanoyl)Glucosamine:2,3-Bis-(3-Hydroxytetradecanoyl)-Alpha-D-Glucosaminyl-1-Phosphate 2,3-Bis(3-Hydroxytetradecanoyl)-Glucosaminyltransferase, EC 2.4.1.182
   UDP-2,3-bis(3-hydroxytetradecanoyl)glucosamine + Lipid X <=> Lipid A disaccharide + UDP  (cytosol)
   Genes: bacc:BRDCF_p905 or krd:A3780_03130

20. Lipid-A 4'-Kinase, EC 2.7.1.130
   ATP + Lipid A disaccharide <=> Lipid IV(A) + ADP + H+  (cytosol)
   Genes: krd:A3780_07815 or net:Neut_2110